D-Amino acid metabolism - Actinomarinicola tropica
KEGG pathway atq00470
Organism: Actinomarinicola tropica (Prokaryotes > Bacteria > Actinomycetota > Actinomarinicola)
Projected from a reference pathway through KEGG orthologs, so not all of it need apply to this organism.
Class: Metabolism > Metabolism of other amino acids

Reactions
- L-Arginine <=> D-Arginine (R00567, EC 5.1.1.10). Catalysed by amino-acid racemase: GH723_03640.
- L-Alanine <=> D-Alanine (R00401, EC 5.1.1.1). Catalysed by alanine racemase: alr (GH723_01555).
- D-Alanine => D-Alanyl-D-alanine. ATP + 2 D-Alanine <=> ADP + Orthophosphate + D-Alanyl-D-alanine (R01150, EC 6.3.2.4). Catalysed by D-alanine-D-alanine ligase: GH723_08350.
- L-Glutamine <=> D-Glutamine (R00579, EC 5.1.1.10). Catalysed by amino-acid racemase: GH723_03640.
- D-Glutamine => D-Glutamate. D-Glutamine + H2O <=> D-Glutamate + Ammonia (R01579, EC 3.5.1.2). Catalysed by phosphoribosylformylglycinamidine synthase subunit PurQ / glutaminase: purQ (GH723_17585).
- D-Glutamate => UDP-N-acetylmuramoyl-L-alanyl-D-glutamate. ATP + UDP-N-acetylmuramoyl-L-alanine + D-Glutamate <=> ADP + Orthophosphate + UDP-N-acetylmuramoyl-L-alanyl-D-glutamate (R02783, EC 6.3.2.9). Catalysed by UDP-N-acetylmuramoylalanine--D-glutamate ligase: murD (GH723_10830).
- L-Glutamate <=> D-Glutamate (R00260, EC 5.1.1.3). Catalysed by glutamate racemase: GH723_12025.
- L-Serine <=> D-Serine (R00589, EC 5.1.1.10). Catalysed by amino-acid racemase: GH723_03640.
- L-Ornithine <=> D-Ornithine (R00672, EC 5.1.1.10). Catalysed by amino-acid racemase: GH723_03640.
- L-Cysteine <=> D-Cysteine (R00903, EC 5.1.1.10). Catalysed by amino-acid racemase: GH723_03640.
- LL-2,6-Diaminoheptanedioate <=> meso-2,6-Diaminoheptanedioate (R02735, EC 5.1.1.7). Catalysed by diaminopimelate epimerase: dapF (GH723_07255).
- meso-2,6-Diaminoheptanedioate => L-Lysine. meso-2,6-Diaminoheptanedioate <=> L-Lysine + CO2 (R00451, EC 4.1.1.20). Catalysed by diaminopimelate decarboxylase: lysA (GH723_05370).
- L-Lysine <=> D-Lysine (R00460, EC 5.1.1.10). Catalysed by amino-acid racemase: GH723_03640.
